DTDP-L-rhamnose biosynthesis in Pararhodobacter oceanensis

Class: Carbohydrate biosynthesis. Proteins placed by automatic annotation (unreviewed entries).

Member: dTDP-4-dehydrorhamnose 3,5-epimerase (EC 5.1.3.13). Genes: rfbC (DDE20_02550, A0A2T8HYF8)
  dTDP-4-dehydro-6-deoxy-alpha-D-glucose = dTDP-4-dehydro-beta-L-rhamnose [RHEA:16969]
Member: dTDP-4-dehydrorhamnose reductase (EC 1.1.1.133). Genes: rfbD (DDE20_02560, A0A2T8HYC8)
  dTDP-beta-L-rhamnose + NADP(+) = dTDP-4-dehydro-beta-L-rhamnose + NADPH + H(+) [RHEA:21796]
